Organism: Arcobacter caeni. Proteins placed by automatic annotation (unreviewed entries).

Sub-pathway: FMN from riboflavin (ATP route)
Step 1 of 1: riboflavin kinase (EC 2.7.1.26); FAD synthase (EC 2.7.7.2). Genes: B0174_11420 (A0A363CWC6)
  riboflavin + ATP = FMN + ADP + H(+) [RHEA:14357]
  FMN + ATP + H(+) = FAD + diphosphate [RHEA:17237]

Pathway: FMN biosynthesis (cofactor biosynthesis) in Arcobacter caeni.
